Organism: Rattus norvegicus
EC: 1.1.1.n12; 4.2.1.107; 4.2.1.119

Function
Bifunctional enzyme acting on the peroxisomal beta-oxidation pathway for fatty acids. Catalyzes the formation of 3-ketoacyl-CoA intermediates from both straight-chain and 2-methyl-branched-chain fatty acids.

Reactions catalysed
3 α,7 α,24-Trihydroxy-5β-cholestanoyl-CoA => Chenodeoxycholoyl-CoA + Water
3a,7a,12a,24-Tetrahydroxy-5b-cholestanoyl-CoA + NAD => 3a,7a,12a-Trihydroxy-5b-24-oxocholestanoyl-CoA + NADH
3a,7a,12a-Trihydroxy-5b-cholest-24-enoyl-CoA + Water => 3a,7a,12a,24-Tetrahydroxy-5b-cholestanoyl-CoA
3a,7a-Dihydroxy-5b-cholest-24-enoyl-CoA + Water => 3 α,7 α,24-Trihydroxy-5β-cholestanoyl-CoA

Enzyme or complex: Peroxisomal multifunctional enzyme type 2 (Hsd17b4, UniProt P70540)